XMP biosynthesis via de novo pathway in Thalassotalea agarivorans

Class: Purine metabolism. Proteins placed by automatic annotation (unreviewed entries).

Sub-pathway: XMP from IMP
Step 1 of 1: IMP dehydrogenase (EC 1.1.1.205). Genes: guaB (SAMN05660429_00195, A0A1H9YEL0)
  IMP + NAD(+) + H2O = XMP + NADH + H(+) [RHEA:11708]
